CTP biosynthesis via de novo pathway in Chitinophaga niabensis

Class: Pyrimidine metabolism. Proteins placed by automatic annotation (unreviewed entries).

Sub-pathway: UDP from UMP (UMPK route)
Step 1 of 1: UMP kinase (EC 2.7.4.22). Genes: pyrH (SAMN04488055_4081, A0A1N6JJG6)
  UMP + ATP = UDP + ADP [RHEA:24400]

Sub-pathway: CTP from UDP
Step 2 of 2: CTP synthase (glutamine hydrolyzing) (EC 6.3.4.2). Genes: pyrG (SAMN04488055_5570, A0A1N6KCF3)
  UTP + L-glutamine + ATP + H2O = CTP + L-glutamate + ADP + phosphate + 2 H(+) [RHEA:26426]
  UTP + NH4(+) + ATP = CTP + ADP + phosphate + 2 H(+) [RHEA:16597]
  L-glutamine + H2O = L-glutamate + NH4(+) [RHEA:15889]
